Pathway: Valine, leucine and isoleucine biosynthesis - Enterococcus thailandicus
KEGG pathway eth00290
Organism: Enterococcus thailandicus (Prokaryotes > Bacteria > Bacilli > Enterococcus)
Genes are placed on KEGG's reference pathway by orthology. The organism may not use every step.
Class: Metabolism > Amino acid metabolism

[Reactions]
  Pyruvate => (S)-2-Acetolactate. (S)-2-Acetolactate + CO2 <=> 2 Pyruvate (R00226, EC 2.2.1.6). Catalysed by acetolactate synthase I/II/III large subunit: CK496_03695.
  3-Methyl-2-oxobutanoic acid => L-Valine. L-Valine + 2-Oxoglutarate <=> 3-Methyl-2-oxobutanoic acid + L-Glutamate (R01214, EC 2.6.1.42). Catalysed by branched-chain amino acid aminotransferase: CK496_07315.
  2-Oxobutanoate => (S)-2-Aceto-2-hydroxybutanoate. Pyruvate + 2-Oxobutanoate <=> (S)-2-Aceto-2-hydroxybutanoate + CO2 (R08648, EC 2.2.1.6). Catalysed by acetolactate synthase I/II/III large subunit: CK496_03695.
  (S)-3-Methyl-2-oxopentanoic acid => L-Isoleucine. L-Isoleucine + 2-Oxoglutarate <=> (S)-3-Methyl-2-oxopentanoic acid + L-Glutamate (R02199, EC 2.6.1.42). Catalysed by branched-chain amino acid aminotransferase: CK496_07315.
  3-Methyl-2-oxobutanoic acid <=> L-Valine. L-Valine + Pyruvate <=> 3-Methyl-2-oxobutanoic acid + L-Alanine (R01215, EC 2.6.1.66). Catalysed by alanine-synthesizing transaminase: CK496_07990.
  L-Leucine <=> 4-Methyl-2-oxopentanoate. L-Leucine + 2-Oxoglutarate <=> 4-Methyl-2-oxopentanoate + L-Glutamate (R01090, EC 2.6.1.42). Catalysed by branched-chain amino acid aminotransferase: CK496_07315.
